Sdha
Organism: Mus musculus (translated from human by orthology)
Evidence: text mining, prediction, high-throughput screens or automatic expansion of pathway diagrams; not curated as such by hand
Identifier: Q8K2B3
Protein name: Succinate dehydrogenase [ubiquinone] flavoprotein subunit, mitochondrial

Text-mined or predicted regulation:
Csk (Tyrosine-protein kinase CSK) acts on Sdha [REACH; PMID 22823520]
Transcription factors without a cited paper, each regulates transcription of Sdha: Nrf1 [ENCODE-proximal]; Tfap2c [PAZAR, DoRothEA confidence D]
Phosphorylation at Tyr215 by Csk [REACH; PMID 22823520]